Cell cycle organisation > DNA replication > elongation > single-stranded-DNA binding RPA complex > component RPA3
Elaeis guineensis, MapMan bin assignment (PLAZA 5.0)

Identifier: 13.2.3.5.3
Parent bin: Cell cycle organisation > DNA replication > elongation > single-stranded-DNA binding RPA complex

Genes assigned to this bin (2):
- p5.00_sc00009_p0090
- p5.00_sc00025_p0074
